Nitrate reduction (denitrification) in Vibrio marinisediminis

Class: Nitrogen metabolism. Proteins placed by automatic annotation (unreviewed entries).

Sub-pathway: dinitrogen from nitrate
Step 4 of 4: nitrous-oxide reductase (EC 1.7.2.4). Genes: nosZ (H2O73_08720, A0A7W2FQK5)
  N2 + 2 Fe(III)-[cytochrome c] + H2O = nitrous oxide + 2 Fe(II)-[cytochrome c] + 2 H(+) [RHEA:43108]
